Monobactam biosynthesis - Candidatus Sulfidibacterium hydrothermale
KEGG pathway shyr00261
Organism: Candidatus Sulfidibacterium hydrothermale (Prokaryotes > Bacteria > Bacteroidota > Sulfidibacterium)
Projected from a reference pathway through KEGG orthologs, so not all of it need apply to this organism.
Class: Metabolism > Biosynthesis of other secondary metabolites

[Reactions]
L-Aspartate => 4-Phospho-L-aspartate. ATP + L-Aspartate <=> ADP + 4-Phospho-L-aspartate (R00480, EC 2.7.2.4). Catalysed by aspartate kinase: LA303_05280, LA303_06235, LA303_10265; bifunctional aspartokinase / homoserine dehydrogenase 1: thrA (LA303_09720).
Sulfate => Adenylyl sulfate. ATP + Sulfate <=> Diphosphate + Adenylyl sulfate (R00529, EC 2.7.7.4). Catalysed by bifunctional enzyme CysN/CysC: cysN (LA303_00230), cysN (LA303_00440); sulfate adenylyltransferase subunit 2: cysD (LA303_00445), cysD (LA303_01050).
Pyruvate + L-Aspartate 4-semialdehyde => (2S,4S)-4-Hydroxy-2,3,4,5-tetrahydrodipicolinate. L-Aspartate 4-semialdehyde + Pyruvate <=> (2S,4S)-4-Hydroxy-2,3,4,5-tetrahydrodipicolinate + H2O (R10147, EC 4.3.3.7). Catalysed by 4-hydroxy-tetrahydrodipicolinate synthase: dapA (LA303_04305).
(2S,4S)-4-Hydroxy-2,3,4,5-tetrahydrodipicolinate => 2,3,4,5-Tetrahydrodipicolinate. 2,3,4,5-Tetrahydrodipicolinate + NAD+ + H2O <=> (2S,4S)-4-Hydroxy-2,3,4,5-tetrahydrodipicolinate + NADH + H+ (R04198, EC 1.17.1.8). Catalysed by 4-hydroxy-tetrahydrodipicolinate reductase: dapB (LA303_10425).
(2S,4S)-4-Hydroxy-2,3,4,5-tetrahydrodipicolinate => 2,3,4,5-Tetrahydrodipicolinate. 2,3,4,5-Tetrahydrodipicolinate + NADP+ + H2O <=> (2S,4S)-4-Hydroxy-2,3,4,5-tetrahydrodipicolinate + NADPH + H+ (R04199, EC 1.17.1.8). Catalysed by 4-hydroxy-tetrahydrodipicolinate reductase: dapB.

[Other genes on the map]
LA303_01845: aspartate-semialdehyde dehydrogenase [K00133; EC 1.2.1.11]
